L-phenylalanine degradation in Enemella evansiae

Class: Amino-acid degradation. Proteins placed by automatic annotation (unreviewed entries).

Other members. Genes: fahA (CGZ94_00480, A0A255GPC2)
